# Nutrient uptake > metal homeostasis > iron > long-distance iron transport

Organism: Olea europaea
Source: MapMan bin assignment (PLAZA 5.0)

Nutrient uptake > metal homeostasis > iron > long-distance iron transport > ferric-citrate complex transporter (FRD) (3):
Oeu015665.1, Oeu006569.1, Oeu014582.1

Nutrient uptake > metal homeostasis > iron > long-distance iron transport > ferric cation chelator protein (FPN) (1):
Oeu026968.1

Nutrient uptake > metal homeostasis > iron > long-distance iron transport > metal chelator nicotianamine transporter (TCR) (7):
Oeu015522.1 Oeu021484.1 Oeu026119.2 Oeu026574.1 Oeu029652.1 Oeu060163.2 Oeu061779.1

Identifier: 25.4.2.5
Parent bin: Nutrient uptake > metal homeostasis > iron
Child terms with annotated genes: Nutrient uptake > metal homeostasis > iron > long-distance iron transport > ferric-citrate complex transporter (FRD) (3); Nutrient uptake > metal homeostasis > iron > long-distance iron transport > ferric cation chelator protein (FPN) (1); Nutrient uptake > metal homeostasis > iron > long-distance iron transport > metal chelator nicotianamine transporter (TCR) (7)
